Organism: Peptoniphilus faecalis. Proteins placed by automatic annotation (unreviewed entries).

Sub-pathway: L-isoleucine from 2-oxobutanoate
Step 1 of 4: acetolactate synthase (EC 2.2.1.6). Genes: ilvN (HKO22_03890, A0A848R6I4), ilvB (HKO22_03885, A0A848RI27)
  2 pyruvate + H(+) = (2S)-2-acetolactate + CO2 [RHEA:25249]
Step 2 of 4: ketol-acid reductoisomerase (NADP(+)) (EC 1.1.1.86); ketol-acid reductoisomerase [NAD(P)(+)] (EC 1.1.1.383). Genes: ilvC (HKO22_03895, A0A848RAN3)
  (2R)-2,3-dihydroxy-3-methylbutanoate + NADP(+) = (2S)-2-acetolactate + NADPH + H(+) [RHEA:22068]
  (2R,3R)-2,3-dihydroxy-3-methylpentanoate + NADP(+) = (S)-2-ethyl-2-hydroxy-3-oxobutanoate + NADPH + H(+) [RHEA:13493]
Step 3 of 4: dihydroxy-acid dehydratase (EC 4.2.1.9). Genes: ilvD (HKO22_03900, A0A848RHI4)
  (2R,3R)-2,3-dihydroxy-3-methylpentanoate = (S)-3-methyl-2-oxopentanoate + H2O [RHEA:27694]
  (2R)-2,3-dihydroxy-3-methylbutanoate = 3-methyl-2-oxobutanoate + H2O [RHEA:24809]

Not placed at a step:
Other members. Genes: ilvE (HKO22_02215, A0ACD6AZJ4), HKO22_06090 (A0ACD6AZQ9)

Pathway: L-isoleucine biosynthesis (amino-acid biosynthesis) in Peptoniphilus faecalis.
